Protein translocation > nucleus > nucleocytoplasmic transport > nuclear pore complex (NPC) > nuclear basket > nucleoporin (NUP1/NUP136)
Brassica oleracea, MapMan bin assignment (PLAZA 5.0)

Identifier: 23.5.1.1.5.3
Parent bin: Protein translocation > nucleus > nucleocytoplasmic transport > nuclear pore complex (NPC) > nuclear basket

Genes assigned to this bin (2):
- BolC1t05369H
- BolC3t16701H
